L-serine biosynthesis in Acinetobacter rongchengensis

Class: Amino-acid biosynthesis. Proteins placed by automatic annotation (unreviewed entries).

Sub-pathway: L-serine from 3-phospho-D-glycerate
Step 1 of 3: phosphoglycerate dehydrogenase (EC 1.1.1.95); 2-oxoglutarate reductase (EC 1.1.1.399). Genes: D7V20_04320 (A0A3A8FBU5)
  (2R)-3-phosphoglycerate + NAD(+) = 3-phosphooxypyruvate + NADH + H(+) [RHEA:12641]
  (R)-2-hydroxyglutarate + NAD(+) = 2-oxoglutarate + NADH + H(+) [RHEA:49612]
Step 2 of 3: phosphoserine transaminase (EC 2.6.1.52). Genes: serC (D7V20_09745, A0A3A8EWL9)
  O-phospho-L-serine + 2-oxoglutarate = 3-phosphooxypyruvate + L-glutamate [RHEA:14329]
  4-(phosphooxy)-L-threonine + 2-oxoglutarate = (R)-3-hydroxy-2-oxo-4-phosphooxybutanoate + L-glutamate [RHEA:16573]
Step 3 of 3: phosphoserine phosphatase (EC 3.1.3.3). Genes: serB (D7V20_16830, A0A3A8EM74)
  O-phospho-L-serine + H2O = L-serine + phosphate [RHEA:21208]
  O-phospho-D-serine + H2O = D-serine + phosphate [RHEA:24873]
